N-acetylneuraminate degradation in Tepidanaerobacter syntrophicus

Class: Amino-sugar metabolism. Proteins placed by automatic annotation (unreviewed entries).

Sub-pathway: D-fructose 6-phosphate from N-acetylneuraminate
Step 3 of 5: N-acylglucosamine-6-phosphate 2-epimerase (EC 5.1.3.9). Genes: nanE (TSYNT_138, A0A0U9HC69), TSYNT_7300 (A0A0U9HN31)
  an N-acyl-D-glucosamine 6-phosphate = an N-acyl-D-mannosamine 6-phosphate [RHEA:23932]
Step 5 of 5: glucosamine-6-phosphate deaminase (EC 3.5.99.6). Genes: nagB (TSYNT_7331, A0A0U9HER8)
  alpha-D-glucosamine 6-phosphate + H2O = beta-D-fructose 6-phosphate + NH4(+) [RHEA:12172]
